# Cagra.1225s0103 targets

Organism: Capsella grandiflora
Source: PlantRegMap
Method: promoter motif matches that lie in conserved elements or pass the FunTFBS conservation filter

Targets with a functional binding site (FunTFBS) (367):
Cagra.0005s0004, Cagra.0013s0005, Cagra.0083s0005, Cagra.0084s0089, Cagra.0086s0006, Cagra.0086s0011, Cagra.0086s0045, Cagra.0090s0004, Cagra.0096s0007, Cagra.0096s0073, Cagra.0133s0067, Cagra.0147s0010, Cagra.0157s0013, Cagra.0179s0044, Cagra.0202s0041, Cagra.0228s0017, Cagra.0239s0022, Cagra.0239s0032, Cagra.0239s0052, Cagra.0248s0025, Cagra.0248s0118, Cagra.0248s0119, Cagra.0268s0020, Cagra.0277s0019, Cagra.0288s0006,
Cagra.0288s0007, Cagra.0288s0008, Cagra.0288s0009, Cagra.0288s0010, Cagra.0301s0017, Cagra.0334s0009, Cagra.0342s0003, Cagra.0342s0008, Cagra.0342s0038, Cagra.0352s0021, Cagra.0380s0004, Cagra.0380s0042, Cagra.0381s0011, Cagra.0402s0004, Cagra.0402s0038, Cagra.0402s0055, Cagra.0410s0011, Cagra.0448s0005, Cagra.0448s0031, Cagra.0487s0015, Cagra.0487s0016, Cagra.0487s0021, Cagra.0495s0028, Cagra.0495s0039, Cagra.0495s0065,
Cagra.0534s0013, Cagra.0534s0014, Cagra.0534s0016, Cagra.0542s0035, Cagra.0551s0057, Cagra.0562s0052, Cagra.0567s0015, Cagra.0568s0002, Cagra.0568s0112, Cagra.0568s0213, Cagra.0569s0016, Cagra.0578s0077, Cagra.0578s0085, Cagra.0596s0001, Cagra.0605s0047, Cagra.0605s0068, Cagra.0605s0069, Cagra.0608s0014, Cagra.0612s0005, Cagra.0612s0017, Cagra.0612s0024, Cagra.0612s0083, Cagra.0612s0084, Cagra.0613s0008, Cagra.0613s0009,
Cagra.0618s0001, Cagra.0629s0014, Cagra.0635s0029, Cagra.0664s0001, Cagra.0684s0012, Cagra.0684s0041, Cagra.0686s0071, Cagra.0686s0072, Cagra.0686s0075, Cagra.0691s0006, Cagra.0698s0021, Cagra.0712s0034, Cagra.0712s0036, Cagra.0716s0022, Cagra.0716s0071, Cagra.0736s0020, Cagra.0736s0021, Cagra.0736s0023, Cagra.0736s0024, Cagra.0796s0010, Cagra.0796s0011, Cagra.0799s0094, Cagra.0812s0002, Cagra.0812s0012, Cagra.0812s0030,
Cagra.0824s0015, Cagra.0824s0030, Cagra.0824s0031, Cagra.0824s0044, Cagra.0824s0045, Cagra.0824s0060, Cagra.0834s0011, Cagra.0844s0049, Cagra.0846s0008, Cagra.0846s0009, Cagra.0876s0023, Cagra.0876s0027, Cagra.0888s0030, Cagra.0888s0031, Cagra.0891s0018, Cagra.0891s0019, Cagra.0891s0041, Cagra.0897s0015, Cagra.0897s0016, Cagra.0897s0064, Cagra.0897s0082, Cagra.0917s0043, Cagra.0925s0071, Cagra.0926s0024, Cagra.0926s0061,
Cagra.0926s0071, Cagra.0964s0008, Cagra.0993s0059, Cagra.0993s0107, Cagra.0993s0119, Cagra.10175s0001, Cagra.10221s0015, Cagra.10304s0005, Cagra.10304s0010, Cagra.10304s0011, Cagra.1036s0027, Cagra.1036s0072, Cagra.1043s0029, Cagra.1062s0047, Cagra.1090s0002, Cagra.1100s0005, Cagra.11220s0009, Cagra.11254s0005, Cagra.1148s0010, Cagra.1150s0027, Cagra.11552s0002, Cagra.1157s0029, Cagra.1157s0032, Cagra.1211s0017, Cagra.1216s0013,
Cagra.1225s0025, Cagra.1226s0027, Cagra.1226s0092, Cagra.1264s0013, Cagra.12686s0002, Cagra.1305s0022, Cagra.1305s0024, Cagra.1317s0022, Cagra.1336s0009, Cagra.13424s0003, Cagra.13424s0011, Cagra.13611s0003, Cagra.1365s0051, Cagra.1365s0052, Cagra.1365s0058, Cagra.13726s0002, Cagra.13768s0014, Cagra.1383s0007, Cagra.1433s0007, Cagra.1504s0025, Cagra.1504s0026, Cagra.1504s0042, Cagra.1504s0043, Cagra.1504s0069, Cagra.1517s0023,
Cagra.1549s0005, Cagra.1561s0020, Cagra.1561s0046, Cagra.1595s0012, Cagra.16111s0008, Cagra.1619s0002, Cagra.16217s0001, Cagra.1626s0036, Cagra.1626s0057, Cagra.1629s0021, Cagra.1637s0004, Cagra.1642s0087, Cagra.1655s0003, Cagra.1655s0045, Cagra.1655s0056, Cagra.1670s0007, Cagra.1671s0039, Cagra.1671s0040, Cagra.1671s0051, Cagra.1671s0052, Cagra.1671s0082, Cagra.1671s0083, Cagra.1671s0106, Cagra.1671s0237, Cagra.1671s0312,
Cagra.1671s0333, Cagra.1681s0002, Cagra.1681s0003, Cagra.1681s0005, Cagra.1681s0042, Cagra.1714s0008, Cagra.1725s0009, Cagra.1725s0028, Cagra.1757s0017, Cagra.1777s0026, Cagra.18121s0015, Cagra.18223s0002, Cagra.1822s0005, Cagra.1822s0041, Cagra.1850s0015, Cagra.1850s0024, Cagra.1850s0039, Cagra.1889s0003, Cagra.1914s0037, Cagra.1952s0031, Cagra.1961s0013, Cagra.1961s0088, Cagra.1968s0128, Cagra.20943s0007, Cagra.2098s0063,
Cagra.2117s0050, Cagra.2117s0051, Cagra.2175s0021, Cagra.2179s0013, Cagra.2179s0038, Cagra.2179s0039, Cagra.2240s0009, Cagra.2240s0021, Cagra.2248s0017, Cagra.2252s0010, Cagra.2306s0007, Cagra.2331s0002, Cagra.2346s0018, Cagra.2350s0031, Cagra.2350s0032, Cagra.2350s0033, Cagra.2369s0003, Cagra.2381s0003, Cagra.2381s0004, Cagra.23907s0011, Cagra.23907s0012, Cagra.2418s0030, Cagra.2420s0002, Cagra.2420s0016, Cagra.24333s0003,
Cagra.2438s0008, Cagra.2481s0004, Cagra.2489s0004, Cagra.2489s0008, Cagra.2495s0015, Cagra.2495s0032, Cagra.2515s0067, Cagra.2519s0018, Cagra.2519s0030, Cagra.2524s0003, Cagra.2524s0004, Cagra.2567s0002, Cagra.2636s0015, Cagra.2641s0011, Cagra.2641s0013, Cagra.2692s0024, Cagra.2776s0005, Cagra.2776s0006, Cagra.2776s0013, Cagra.2776s0016, Cagra.2826s0007, Cagra.2848s0041, Cagra.2897s0008, Cagra.2968s0003, Cagra.3126s0020,
Cagra.3132s0015, Cagra.3166s0035, Cagra.3166s0049, Cagra.3271s0006, Cagra.3285s0006, Cagra.3348s0005, Cagra.3356s0046, Cagra.3356s0047, Cagra.3418s0004, Cagra.3418s0005, Cagra.3418s0006, Cagra.3418s0007, Cagra.3467s0009, Cagra.3501s0012, Cagra.3501s0087, Cagra.3501s0088, Cagra.3501s0110, Cagra.3501s0166, Cagra.3501s0167, Cagra.3527s0050, Cagra.3598s0005, Cagra.3598s0010, Cagra.3598s0011, Cagra.3641s0008, Cagra.3745s0010,
Cagra.3745s0011, Cagra.3784s0003, Cagra.3957s0012, Cagra.4011s0001, Cagra.4093s0019, Cagra.4170s0002, Cagra.4195s0007, Cagra.4237s0010, Cagra.4243s0019, Cagra.4290s0019, Cagra.4326s0006, Cagra.4326s0007, Cagra.4329s0005, Cagra.4395s0044, Cagra.4395s0059, Cagra.4396s0053, Cagra.4440s0005, Cagra.4497s0012, Cagra.4553s0022, Cagra.4694s0004, Cagra.4894s0004, Cagra.4894s0008, Cagra.4894s0020, Cagra.4909s0001, Cagra.4909s0007,
Cagra.4909s0032, Cagra.5118s0027, Cagra.5146s0004, Cagra.5224s0010, Cagra.5414s0019, Cagra.5414s0044, Cagra.5641s0031, Cagra.5647s0013, Cagra.5742s0017, Cagra.5961s0001, Cagra.6034s0004, Cagra.6066s0005, Cagra.6133s0021, Cagra.6160s0040, Cagra.6170s0006, Cagra.6263s0007, Cagra.6321s0007, Cagra.6677s0007, Cagra.6722s0001, Cagra.6745s0012, Cagra.6777s0024, Cagra.6845s0021, Cagra.6845s0045, Cagra.7053s0014, Cagra.7286s0003,
Cagra.7352s0013, Cagra.7414s0001, Cagra.7526s0029, Cagra.7623s0002, Cagra.7888s0009, Cagra.8004s0002, Cagra.8346s0005, Cagra.8367s0003, Cagra.8372s0007, Cagra.8407s0005, Cagra.8477s0014, Cagra.8632s0013, Cagra.8996s0004, Cagra.9217s0016, Cagra.9490s0014, Cagra.9568s0004, Cagra.9785s0006

Targets with a motif in a conserved element (1098):
Cagra.0001s0019, Cagra.0003s0006, Cagra.0003s0009, Cagra.0003s0037, Cagra.0004s0027, Cagra.0007s0018, Cagra.0007s0034, Cagra.0007s0036, Cagra.0007s0068, Cagra.0026s0001, Cagra.0026s0003, Cagra.0026s0047, Cagra.0026s0054, Cagra.0026s0058, Cagra.0026s0063, Cagra.0050s0009, Cagra.0050s0021, Cagra.0050s0027, Cagra.0050s0039, Cagra.0050s0047, Cagra.0050s0110, Cagra.0050s0114, Cagra.0050s0115, Cagra.0050s0116, Cagra.0050s0126,
Cagra.0056s0003, Cagra.0056s0004, Cagra.0056s0026, Cagra.0062s0010, Cagra.0062s0040, Cagra.0062s0041, Cagra.0068s0005, Cagra.0068s0010, Cagra.0068s0011, Cagra.0077s0004, Cagra.0083s0004, Cagra.0084s0001, Cagra.0084s0027, Cagra.0084s0041, Cagra.0084s0054, Cagra.0084s0087, Cagra.0084s0088, Cagra.0086s0062, Cagra.0090s0015, Cagra.0090s0023, Cagra.0094s0003, Cagra.0094s0021, Cagra.0094s0028, Cagra.0096s0024, Cagra.0096s0034,
Cagra.0096s0040, Cagra.0096s0062, Cagra.0096s0080, Cagra.0096s0089, Cagra.0096s0090, Cagra.0104s0001, Cagra.0110s0013, Cagra.0114s0022, Cagra.0114s0023, Cagra.0114s0028, Cagra.0114s0056, Cagra.0114s0061, Cagra.0114s0069, Cagra.0114s0076, Cagra.0133s0022, Cagra.0133s0029, Cagra.0133s0049, Cagra.0133s0050, Cagra.0133s0058, Cagra.0133s0085, Cagra.0133s0091, Cagra.0133s0100, Cagra.0133s0115, Cagra.0133s0123, Cagra.0139s0001,
Cagra.0149s0008, Cagra.0154s0021, Cagra.0154s0025, Cagra.0154s0037, Cagra.0159s0001, Cagra.0167s0012, Cagra.0179s0010, Cagra.0179s0037, Cagra.0179s0041, Cagra.0202s0008, Cagra.0202s0037, Cagra.0202s0063, Cagra.0205s0001, Cagra.0205s0002, Cagra.0210s0006, Cagra.0216s0017, Cagra.0216s0045, Cagra.0228s0008, Cagra.0228s0010, Cagra.0228s0011, Cagra.0228s0016, Cagra.0228s0027, Cagra.0228s0034, Cagra.0228s0047, Cagra.0239s0025,
Cagra.0239s0029, Cagra.0239s0045, Cagra.0239s0051, Cagra.0244s0007, Cagra.0248s0015, Cagra.0248s0017, Cagra.0248s0024, Cagra.0248s0033, Cagra.0248s0041, Cagra.0248s0073, Cagra.0248s0075, Cagra.0248s0105, Cagra.0248s0110, Cagra.0248s0130, Cagra.0248s0131, Cagra.0255s0010, Cagra.0255s0024, Cagra.0255s0035, Cagra.0259s0005, Cagra.0265s0003, Cagra.0268s0017, Cagra.0268s0022, Cagra.0268s0024, Cagra.0288s0004, Cagra.0301s0016,
Cagra.0301s0063, Cagra.0316s0041, Cagra.0316s0069, Cagra.0316s0075, Cagra.0334s0026, Cagra.0334s0027, Cagra.0338s0002, Cagra.0338s0017, Cagra.0342s0005, Cagra.0342s0010, Cagra.0342s0011, Cagra.0342s0017, Cagra.0342s0043, Cagra.0342s0050, Cagra.0342s0051, Cagra.0342s0059, Cagra.0349s0001, Cagra.0349s0002, Cagra.0352s0030, Cagra.0380s0007, Cagra.0380s0008, Cagra.0380s0010, Cagra.0380s0027, Cagra.0380s0030, Cagra.0380s0055,
Cagra.0380s0056, Cagra.0381s0004, Cagra.0389s0001, Cagra.0402s0009, Cagra.0402s0010, Cagra.0430s0013, Cagra.0430s0015, Cagra.0430s0018, Cagra.0430s0019, Cagra.0430s0056, Cagra.0430s0058, Cagra.0430s0059, Cagra.0434s0034, Cagra.0434s0039, Cagra.0434s0047, Cagra.0434s0050, Cagra.0434s0051, Cagra.0448s0009, Cagra.0450s0015, Cagra.0450s0021, Cagra.0456s0004, Cagra.0456s0013, Cagra.0483s0012, Cagra.0483s0028, Cagra.0483s0032,
Cagra.0483s0064, Cagra.0483s0065, Cagra.0483s0066, Cagra.0483s0067, Cagra.0483s0071, Cagra.0487s0012, Cagra.0495s0033, Cagra.0495s0044, Cagra.0495s0061, Cagra.0495s0064, Cagra.0534s0027, Cagra.0534s0038, Cagra.0534s0046, Cagra.0534s0048, Cagra.0534s0052, Cagra.0535s0002, Cagra.0535s0003, Cagra.0537s0018, Cagra.0542s0010, Cagra.0542s0044, Cagra.0542s0050, Cagra.0542s0058, Cagra.0551s0010, Cagra.0551s0011, Cagra.0551s0060,
Cagra.0562s0001, Cagra.0562s0016, Cagra.0562s0040, Cagra.0562s0043, Cagra.0562s0055, Cagra.0566s0016, Cagra.0568s0004, Cagra.0568s0023, Cagra.0568s0049, Cagra.0568s0077, Cagra.0568s0107, Cagra.0568s0116, Cagra.0568s0159, Cagra.0568s0160, Cagra.0568s0223, Cagra.0568s0224, Cagra.0569s0014, Cagra.0569s0015, Cagra.0575s0004, Cagra.0578s0002, Cagra.0578s0012, Cagra.0578s0084, Cagra.0594s0006, Cagra.0594s0014, Cagra.0596s0017,
Cagra.0596s0060, Cagra.0596s0062, Cagra.0605s0006, Cagra.0605s0024, Cagra.0605s0025, Cagra.0605s0043, Cagra.0605s0044, Cagra.0605s0059, Cagra.0605s0060, Cagra.0605s0079, Cagra.0605s0080, Cagra.0605s0109, Cagra.0608s0003, Cagra.0612s0018, Cagra.0612s0051, Cagra.0612s0070, Cagra.0612s0088, Cagra.0613s0003, Cagra.0622s0015, Cagra.0628s0005, Cagra.0629s0013, Cagra.0629s0024, Cagra.0635s0006, Cagra.0635s0007, Cagra.0645s0015,
Cagra.0650s0009, Cagra.0664s0002, Cagra.0664s0006, Cagra.0664s0018, Cagra.0664s0019, Cagra.0664s0025, Cagra.0664s0048, Cagra.0664s0069, Cagra.0664s0071, Cagra.0664s0077, Cagra.0664s0083, Cagra.0664s0084, Cagra.0666s0010, Cagra.0666s0012, Cagra.0666s0013, Cagra.0666s0019, Cagra.0666s0042, Cagra.0682s0001, Cagra.0684s0035, Cagra.0686s0030, Cagra.0686s0054, Cagra.0686s0076, Cagra.0690s0037, Cagra.0690s0051, Cagra.0691s0003,
Cagra.0698s0009, Cagra.0698s0010, Cagra.0698s0016, Cagra.0698s0022, Cagra.0698s0029, Cagra.0701s0002, Cagra.0701s0016, Cagra.0701s0023, Cagra.0701s0025, Cagra.0706s0010, Cagra.0712s0001, Cagra.0712s0005, Cagra.0712s0017, Cagra.0712s0018, Cagra.0712s0019, Cagra.0712s0024, Cagra.0716s0005, Cagra.0716s0019, Cagra.0716s0041, Cagra.0716s0066, Cagra.0716s0087, Cagra.0736s0011, Cagra.0751s0023, Cagra.0753s0007, Cagra.0787s0009,
Cagra.0787s0016, Cagra.0799s0004, Cagra.0799s0005, Cagra.0799s0022, Cagra.0802s0002, Cagra.0805s0014, Cagra.0807s0005, Cagra.0807s0029, Cagra.0812s0025, Cagra.0824s0023, Cagra.0824s0049, Cagra.0824s0051, Cagra.0824s0104, Cagra.0824s0114, Cagra.0834s0043, Cagra.0839s0006, Cagra.0839s0007, Cagra.0844s0006, Cagra.0844s0029, Cagra.0844s0030, Cagra.0844s0041, Cagra.0844s0047, Cagra.0851s0003, Cagra.0853s0007, Cagra.0860s0003,
Cagra.0860s0011, Cagra.0860s0023, Cagra.0860s0024, Cagra.0860s0030, Cagra.0876s0039, Cagra.0878s0004, Cagra.0878s0006, Cagra.0884s0002, Cagra.0884s0014, Cagra.0888s0019, Cagra.0891s0010, Cagra.0891s0022, Cagra.0891s0042, Cagra.0891s0081, Cagra.0891s0082, Cagra.0891s0084, Cagra.0891s0095, Cagra.0897s0022, Cagra.0897s0043, Cagra.0897s0093, Cagra.0906s0013, Cagra.0906s0015, Cagra.0906s0023, Cagra.0906s0026, Cagra.0914s0001,
Cagra.0914s0022, Cagra.0917s0016, Cagra.0917s0017, Cagra.0917s0038, Cagra.0917s0055, Cagra.0917s0062, Cagra.0917s0064, Cagra.0917s0065, Cagra.0917s0069, Cagra.0917s0070, Cagra.0917s0072, Cagra.0917s0074, Cagra.0917s0075, Cagra.0922s0002, Cagra.0925s0007, Cagra.0925s0016, Cagra.0925s0061, Cagra.0925s0064, Cagra.0926s0050, Cagra.0926s0063, Cagra.0926s0088, Cagra.0946s0032, Cagra.0952s0001, Cagra.0959s0008, Cagra.0993s0006,
Cagra.0993s0007, Cagra.0993s0008, Cagra.0993s0014, Cagra.0993s0034, Cagra.0993s0038, Cagra.0993s0077, Cagra.0993s0083, Cagra.0995s0002, Cagra.1004s0009, Cagra.1013s0006, Cagra.1013s0049, Cagra.10188s0001, Cagra.10198s0002, Cagra.10221s0002, Cagra.10221s0007, Cagra.10221s0024, Cagra.1022s0003, Cagra.10290s0001, Cagra.10291s0002, Cagra.10304s0028, Cagra.1033s0013, Cagra.1033s0014, Cagra.1036s0023, Cagra.1036s0040, Cagra.1036s0070,
Cagra.10427s0001, Cagra.10427s0036, Cagra.1043s0012, Cagra.1043s0017, Cagra.10445s0008, Cagra.10445s0010, Cagra.10445s0011, Cagra.10445s0012, Cagra.1062s0010, Cagra.1062s0023, Cagra.10726s0013, Cagra.10726s0018, Cagra.1074s0002, Cagra.1078s0020, Cagra.10840s0003, Cagra.10840s0006, Cagra.1085s0015, Cagra.1085s0026, Cagra.1085s0046, Cagra.1085s0057, Cagra.1085s0071, Cagra.1097s0008, Cagra.11017s0002, Cagra.11026s0003, Cagra.11220s0004,
Cagra.1125s0021, Cagra.1131s0005, Cagra.1131s0006, Cagra.1136s0012, Cagra.1136s0013, Cagra.1150s0013, Cagra.11546s0004, Cagra.1157s0007, Cagra.11598s0006, Cagra.11598s0007, Cagra.11598s0009, Cagra.1189s0029, Cagra.1194s0009, Cagra.1194s0033, Cagra.1194s0065, Cagra.1194s0074, Cagra.1201s0002, Cagra.1202s0001, Cagra.1216s0006, Cagra.1225s0014, Cagra.1225s0019, Cagra.1225s0032, Cagra.1225s0079, Cagra.1225s0110, Cagra.1226s0001,
Cagra.1226s0004, Cagra.1226s0045, Cagra.1226s0047, Cagra.1226s0059, Cagra.1226s0060, Cagra.1226s0105, Cagra.12501s0002, Cagra.1255s0004, Cagra.1262s0022, Cagra.1264s0004, Cagra.12686s0005, Cagra.1268s0020, Cagra.1269s0004, Cagra.1301s0004, Cagra.1305s0012, Cagra.1310s0008, Cagra.1310s0010, Cagra.13170s0009, Cagra.1317s0013, Cagra.1317s0074, Cagra.13237s0001, Cagra.1329s0004, Cagra.13389s0015, Cagra.13574s0001, Cagra.13578s0001,
Cagra.13611s0001, Cagra.1361s0009, Cagra.1361s0053, Cagra.1361s0054, Cagra.1361s0056, Cagra.1361s0067, Cagra.1361s0070, Cagra.1365s0001, Cagra.1365s0012, Cagra.1365s0069, Cagra.1365s0113, Cagra.1372s0005, Cagra.1372s0012, Cagra.13768s0004, Cagra.13768s0009, Cagra.13768s0016, Cagra.1383s0011, Cagra.1383s0019, Cagra.1383s0030, Cagra.1383s0069, Cagra.1383s0085, Cagra.1390s0001, Cagra.1393s0001, Cagra.1393s0002, Cagra.1393s0003,
Cagra.1393s0007, Cagra.13960s0005, Cagra.1398s0006, Cagra.1398s0007, Cagra.1398s0008, Cagra.1398s0029, Cagra.1398s0045, Cagra.14151s0006, Cagra.14303s0002, Cagra.1451s0010, Cagra.1456s0004, Cagra.1460s0004, Cagra.15036s0034, Cagra.15036s0041, Cagra.15036s0042, Cagra.15036s0058, Cagra.1504s0022, Cagra.1504s0052, Cagra.1504s0061, Cagra.1504s0067, Cagra.1504s0068, Cagra.1504s0070, Cagra.1508s0013, Cagra.1508s0051, Cagra.1508s0052,
Cagra.1508s0056, Cagra.1508s0078, Cagra.1508s0079, Cagra.1508s0090, Cagra.1508s0091, Cagra.1508s0103, Cagra.1508s0108, Cagra.1508s0120, Cagra.1508s0132, Cagra.1508s0136, Cagra.1508s0158, Cagra.1508s0164, Cagra.1508s0175, Cagra.15158s0002, Cagra.1517s0016, Cagra.1517s0028, Cagra.1517s0029, Cagra.1517s0033, Cagra.1517s0034, Cagra.1517s0040, Cagra.15322s0001, Cagra.1549s0003, Cagra.1561s0003, Cagra.1561s0004, Cagra.1561s0016,
Cagra.1561s0018, Cagra.1561s0043, Cagra.1561s0044, Cagra.1561s0053, Cagra.1561s0054, Cagra.1562s0034, Cagra.1562s0036, Cagra.15822s0004, Cagra.15822s0009, Cagra.15822s0010, Cagra.15822s0013, Cagra.1597s0019, Cagra.16111s0001, Cagra.16111s0010, Cagra.16219s0004, Cagra.1629s0028, Cagra.1629s0063, Cagra.1629s0070, Cagra.1629s0073, Cagra.1629s0079, Cagra.1632s0019, Cagra.1637s0011, Cagra.1642s0012, Cagra.1642s0034, Cagra.1642s0041,
Cagra.1642s0085, Cagra.16435s0002, Cagra.16435s0016, Cagra.1655s0011, Cagra.1655s0023, Cagra.1655s0024, Cagra.1655s0025, Cagra.1655s0044, Cagra.1655s0061, Cagra.1658s0001, Cagra.1658s0007, Cagra.1659s0004, Cagra.16630s0004, Cagra.1664s0001, Cagra.1670s0024, Cagra.1671s0025, Cagra.1671s0105, Cagra.1671s0116, Cagra.1671s0177, Cagra.1671s0202, Cagra.1671s0203, Cagra.1671s0251, Cagra.1671s0252, Cagra.1671s0296, Cagra.1671s0307,
Cagra.1671s0316, Cagra.1671s0354, Cagra.16771s0003, Cagra.16778s0005, Cagra.1681s0013, Cagra.1681s0022, Cagra.1681s0041, Cagra.1681s0051, Cagra.16943s0002, Cagra.1695s0001, Cagra.1696s0017, Cagra.1696s0031, Cagra.1696s0048, Cagra.1696s0056, Cagra.1707s0012, Cagra.1725s0008, Cagra.1725s0054, Cagra.1725s0059, Cagra.1725s0065, Cagra.1725s0070, Cagra.1725s0076, Cagra.1742s0004, Cagra.1742s0016, Cagra.1742s0022, Cagra.1742s0023,
Cagra.1742s0030, Cagra.1742s0041, Cagra.1742s0048, Cagra.1744s0010, Cagra.1744s0014, Cagra.1772s0013, Cagra.1772s0017, Cagra.1777s0008, Cagra.1822s0006, Cagra.1822s0062, Cagra.1822s0069, Cagra.1822s0073, Cagra.1822s0074, Cagra.1822s0079, Cagra.1822s0091, Cagra.1838s0025, Cagra.1838s0036, Cagra.1841s0001, Cagra.18459s0003, Cagra.18459s0004, Cagra.18779s0003, Cagra.1884s0011, Cagra.1891s0027, Cagra.1917s0004, Cagra.1945s0003,
Cagra.1945s0004, Cagra.1953s0001, Cagra.1960s0008, Cagra.1961s0001, Cagra.1961s0030, Cagra.1961s0077, Cagra.1961s0082, Cagra.1961s0083, Cagra.1968s0057, Cagra.1968s0062, Cagra.1968s0091, Cagra.1968s0092, Cagra.1968s0116, Cagra.1968s0138, Cagra.1981s0004, Cagra.1981s0014, Cagra.1981s0037, Cagra.1995s0008, Cagra.2007s0053, Cagra.2026s0019, Cagra.2026s0020, Cagra.2027s0002, Cagra.2027s0005, Cagra.20893s0005, Cagra.20893s0007,
Cagra.20893s0008, Cagra.2097s0002, Cagra.2097s0026, Cagra.2098s0022, Cagra.2098s0070, Cagra.2098s0071, Cagra.2098s0076, Cagra.2108s0002, Cagra.21102s0004, Cagra.2117s0005, Cagra.2117s0027, Cagra.2117s0041, Cagra.2117s0065, Cagra.2129s0014, Cagra.2145s0001, Cagra.2145s0002, Cagra.2151s0007, Cagra.2171s0005, Cagra.2171s0014, Cagra.2171s0015, Cagra.2175s0001, Cagra.2175s0006, Cagra.2175s0007, Cagra.2175s0018, Cagra.2175s0033,
Cagra.2175s0043, Cagra.2179s0026, Cagra.2179s0028, Cagra.2179s0036, Cagra.2197s0002, Cagra.2197s0017, Cagra.2197s0024, Cagra.21986s0006, Cagra.21986s0008, Cagra.21986s0009, Cagra.2231s0013, Cagra.2231s0020, Cagra.2235s0034, Cagra.2236s0004, Cagra.2238s0025, Cagra.2238s0055, Cagra.2238s0075, Cagra.2238s0097, Cagra.2238s0106, Cagra.2240s0010, Cagra.2240s0018, Cagra.2240s0020, Cagra.2240s0022, Cagra.2240s0023, Cagra.2240s0034,
Cagra.2252s0004, Cagra.2252s0012, Cagra.2261s0012, Cagra.22847s0002, Cagra.23063s0003, Cagra.2306s0006, Cagra.2306s0011, Cagra.2306s0018, Cagra.2306s0019, Cagra.2306s0025, Cagra.2306s0026, Cagra.2306s0031, Cagra.2315s0006, Cagra.2342s0003, Cagra.2346s0005, Cagra.2346s0013, Cagra.2350s0006, Cagra.2350s0019, Cagra.2350s0040, Cagra.2350s0045, Cagra.2350s0086, Cagra.2350s0090, Cagra.2350s0109, Cagra.2374s0065, Cagra.2374s0070,
Cagra.2383s0010, Cagra.2418s0024, Cagra.2418s0031, Cagra.2420s0017, Cagra.2438s0019, Cagra.2438s0030, Cagra.2438s0031, Cagra.2438s0044, Cagra.24395s0002, Cagra.2453s0017, Cagra.2460s0048, Cagra.2460s0050, Cagra.2468s0003, Cagra.2468s0004, Cagra.2471s0020, Cagra.2471s0024, Cagra.2471s0038, Cagra.2471s0054, Cagra.2494s0004, Cagra.2494s0019, Cagra.2515s0013, Cagra.2515s0023, Cagra.2515s0033, Cagra.2515s0039, Cagra.2515s0040,
Cagra.2515s0048, Cagra.2515s0052, Cagra.2515s0053, Cagra.2515s0056, Cagra.2515s0057, Cagra.2515s0069, Cagra.2515s0074, Cagra.2516s0012, Cagra.2516s0027, Cagra.2519s0027, Cagra.2519s0041, Cagra.2519s0055, Cagra.2542s0004, Cagra.2552s0007, Cagra.2564s0013, Cagra.2564s0022, Cagra.25917s0002, Cagra.25917s0003, Cagra.25917s0011, Cagra.25917s0014, Cagra.2622s0001, Cagra.2622s0033, Cagra.2622s0052, Cagra.2625s0005, Cagra.2625s0022,
Cagra.26283s0001, Cagra.2636s0007, Cagra.2636s0008, Cagra.2637s0008, Cagra.2641s0008, Cagra.2641s0016, Cagra.2641s0018, Cagra.2692s0018, Cagra.2692s0026, Cagra.2771s0001, Cagra.2776s0004, Cagra.2776s0022, Cagra.2848s0063, Cagra.2848s0078, Cagra.2848s0088, Cagra.2870s0001, Cagra.2897s0023, Cagra.2897s0024, Cagra.2951s0001, Cagra.2961s0009, Cagra.2961s0022, Cagra.2961s0034, Cagra.2991s0009, Cagra.2991s0011, Cagra.2991s0029,
Cagra.2991s0032, Cagra.2991s0055, Cagra.3126s0001, Cagra.3126s0022, Cagra.3138s0002, Cagra.3166s0007, Cagra.3166s0056, Cagra.3181s0012, Cagra.3181s0020, Cagra.3217s0013, Cagra.3262s0002, Cagra.3285s0015, Cagra.3285s0016, Cagra.3325s0009, Cagra.3343s0004, Cagra.3356s0001, Cagra.3356s0002, Cagra.3356s0059, Cagra.3356s0073, Cagra.3366s0006, Cagra.3373s0016, Cagra.3373s0038, Cagra.3373s0050, Cagra.3373s0051, Cagra.3467s0001,
Cagra.3467s0005, Cagra.3467s0007, Cagra.3467s0012, Cagra.3467s0014, Cagra.3501s0026, Cagra.3501s0031, Cagra.3501s0032, Cagra.3501s0043, Cagra.3501s0067, Cagra.3501s0071, Cagra.3501s0099, Cagra.3501s0136, Cagra.3501s0138, Cagra.3514s0001, Cagra.3514s0003, Cagra.3514s0004, Cagra.3517s0004, Cagra.3517s0013, Cagra.3517s0017, Cagra.3517s0022, Cagra.3517s0039, Cagra.3517s0040, Cagra.3517s0052, Cagra.3519s0022, Cagra.3519s0023,
Cagra.3519s0032, Cagra.3519s0033, Cagra.3527s0031, Cagra.3527s0035, Cagra.3527s0042, Cagra.3527s0068, Cagra.3598s0008, Cagra.3598s0018, Cagra.3631s0010, Cagra.3631s0011, Cagra.3648s0001, Cagra.3691s0001, Cagra.3696s0014, Cagra.3706s0003, Cagra.3706s0004, Cagra.3706s0022, Cagra.3706s0023, Cagra.3756s0007, Cagra.3775s0003, Cagra.3793s0004, Cagra.3807s0042, Cagra.3823s0019, Cagra.3823s0020, Cagra.3834s0003, Cagra.3924s0001,
Cagra.3954s0008, Cagra.3954s0015, Cagra.3954s0020, Cagra.3954s0032, Cagra.3957s0002, Cagra.3976s0003, Cagra.4003s0007, Cagra.4003s0029, Cagra.4003s0030, Cagra.4006s0013, Cagra.4006s0020, Cagra.4031s0015, Cagra.4031s0036, Cagra.4031s0044, Cagra.4082s0011, Cagra.4082s0031, Cagra.4091s0017, Cagra.4091s0022, Cagra.4093s0013, Cagra.4093s0017, Cagra.4138s0040, Cagra.4153s0009, Cagra.4153s0010, Cagra.4153s0012, Cagra.4153s0023,
Cagra.4190s0011, Cagra.4195s0005, Cagra.4205s0014, Cagra.4237s0016, Cagra.4237s0017, Cagra.4237s0018, Cagra.4243s0005, Cagra.4243s0014, Cagra.4268s0006, Cagra.4273s0001, Cagra.4273s0012, Cagra.4318s0002, Cagra.4348s0009, Cagra.4395s0019, Cagra.4395s0029, Cagra.4395s0127, Cagra.4395s0165, Cagra.4395s0169, Cagra.4395s0196, Cagra.4395s0202, Cagra.4395s0212, Cagra.4395s0213, Cagra.4396s0018, Cagra.4396s0044, Cagra.4396s0054,
Cagra.4396s0068, Cagra.4396s0071, Cagra.4396s0072, Cagra.4456s0002, Cagra.4456s0008, Cagra.4491s0001, Cagra.4491s0014, Cagra.4553s0018, Cagra.4553s0020, Cagra.4610s0006, Cagra.4622s0005, Cagra.4673s0002, Cagra.4686s0008, Cagra.4686s0016, Cagra.4686s0017, Cagra.4686s0018, Cagra.4694s0009, Cagra.4714s0005, Cagra.4739s0001, Cagra.4739s0010, Cagra.4845s0007, Cagra.4845s0009, Cagra.4849s0004, Cagra.4849s0015, Cagra.4894s0019,
Cagra.4923s0006, Cagra.4923s0007, Cagra.5013s0009, Cagra.5059s0002, Cagra.5070s0022, Cagra.5118s0017, Cagra.5118s0033, Cagra.5118s0034, Cagra.5131s0005, Cagra.5222s0005, Cagra.5323s0008, Cagra.5414s0004, Cagra.5414s0010, Cagra.5414s0022, Cagra.5414s0027, Cagra.5416s0004, Cagra.5476s0007, Cagra.5525s0001, Cagra.5557s0007, Cagra.5575s0005, Cagra.5641s0006, Cagra.5641s0011, Cagra.5641s0047, Cagra.5647s0015, Cagra.5650s0018,
Cagra.5742s0007, Cagra.5742s0009, Cagra.5770s0008, Cagra.5950s0002, Cagra.5961s0006, Cagra.5996s0002, Cagra.6034s0001, Cagra.6034s0002, Cagra.6054s0003, Cagra.6133s0025, Cagra.6133s0026, Cagra.6133s0030, Cagra.6160s0007, Cagra.6160s0025, Cagra.6160s0037, Cagra.6170s0005, Cagra.6170s0013, Cagra.6197s0015, Cagra.6251s0003, Cagra.6254s0003, Cagra.6254s0008, Cagra.6254s0009, Cagra.6254s0012, Cagra.6254s0013, Cagra.6254s0025,
Cagra.6254s0033, Cagra.6263s0010, Cagra.6362s0001, Cagra.6414s0002, Cagra.6414s0003, Cagra.6420s0002, Cagra.6594s0008, Cagra.6594s0023, Cagra.6624s0011, Cagra.6624s0027, Cagra.6624s0028, Cagra.6624s0033, Cagra.6652s0005, Cagra.6767s0002, Cagra.6777s0011, Cagra.6777s0027, Cagra.6845s0053, Cagra.6942s0013, Cagra.6942s0015, Cagra.6942s0028, Cagra.6942s0044, Cagra.6943s0012, Cagra.6943s0013, Cagra.6999s0002, Cagra.7079s0005,
Cagra.7234s0003, Cagra.7234s0004, Cagra.7242s0007, Cagra.7286s0010, Cagra.7286s0011, Cagra.7354s0011, Cagra.7354s0012, Cagra.7393s0015, Cagra.7458s0004, Cagra.7526s0020, Cagra.7526s0024, Cagra.7865s0011, Cagra.7974s0002, Cagra.8005s0003, Cagra.8005s0020, Cagra.8005s0022, Cagra.8024s0010, Cagra.8123s0002, Cagra.8164s0004, Cagra.8551s0006, Cagra.8563s0001, Cagra.8563s0002, Cagra.8586s0006, Cagra.8632s0002, Cagra.8632s0003,
Cagra.8632s0012, Cagra.8632s0019, Cagra.8967s0011, Cagra.9017s0005, Cagra.9017s0006, Cagra.9070s0001, Cagra.9128s0003, Cagra.9128s0006, Cagra.9217s0024, Cagra.9490s0007, Cagra.9501s0009, Cagra.9501s0012, Cagra.9536s0002, Cagra.9553s0001, Cagra.9566s0006, Cagra.9568s0001, Cagra.9568s0007, Cagra.9571s0003, Cagra.9616s0001, Cagra.9785s0004, Cagra.9801s0002, Cagra.9801s0010, Cagra.9801s0014
